Organism: Rattus norvegicus (translated from human by orthology)
Evidence: text mining, prediction, high-throughput screens or automatic expansion of pathway diagrams; not curated as such by hand

Text-mined or predicted regulation:
Transcription factors without a cited paper, each regulates transcription of [this gene product]: A0A0G2JXN7, A0A8I5ZMQ8, A6J8V5, A6JIQ4, A6KID6, Batf, Bcl11a, Bclaf1, Chd2, E2f6, Ebf1, Ep300, Max, Mef2a, Mef2c, Nfkb1, Nrf1, Pax5, Rad21, Rxra, Smc3, Sp1, Spi1, Tal1, Tbp, Tcf12, Usf2, Wrnip1, Yy1, Zeb1, Znf143 [ENCODE-distal]; Egr1 [ENCODE-distal, PAZAR, DoRothEA confidence D]; Hnf4a, Mitf, Prdm14 [PAZAR, DoRothEA confidence D]

Target: Sbsn
Identifier: F7FEM5